Non-phosphorylated Entner-Doudoroff pathway in Thermoclostridium stercorarium sub stercorarium DSM 8532

Genome GCF_000331995.1 (Clostridia); 3 of 11 orthologous groups present.

- Gdh, Glucose 1-dehydrogenase (COG1063; EC 1.1.1.47): CST_RS00465 (WP_015357827.1, 353 aa), CST_RS04045 (WP_015358552.1, 421 aa), CST_RS04840 (WP_015358719.1, 399 aa)
- GntF, Gluconate kinase (COG1070; EC 2.7.1.12): CST_RS04075 (WP_015484928.1, 491 aa), CST_RS04290 (WP_015358600.1, 508 aa)
- GarK, Glycerate 2-kinase (COG1929; EC 2.7.1.165): CST_RS01320 (WP_015358007.1, 378 aa)
Not found in this genome: Gld (COG2303), Gnl (COG3386), GntK (COG3265), Gad (COG4948), CutA (COG1529), CutB (COG1319), CutC (COG2080), GckA (COG2379)
